# Fatty acid degradation - Pectobacterium araliae
KEGG pathway parl00071
Organism: Pectobacterium araliae (Prokaryotes > Bacteria > Enterobacteria > Pectobacterium)
Projected from a reference pathway through KEGG orthologs, so not all of it need apply to this organism.
Only part of this genome's gene assignments is listed here.
Class: Metabolism > Lipid metabolism

## beta-Oxidation (module M00087, complete in this genome)
(1) Palmitoyl-CoA => trans-Hexadec-2-enoyl-CoA. Palmitoyl-CoA + FAD <=> trans-Hexadec-2-enoyl-CoA + FADH2 (R01279, EC 1.3.99.-). Catalysed by acyl-CoA dehydrogenase: fadE (PEC302110_30530).
(2) trans-Hexadec-2-enoyl-CoA <=> (S)-3-Hydroxyhexadecanoyl-CoA. (S)-3-Hydroxyhexadecanoyl-CoA <=> trans-Hexadec-2-enoyl-CoA + H2O (R04738, EC 4.2.1.17). Catalysed by 3-hydroxyacyl-CoA dehydrogenase / enoyl-CoA hydratase / 3-hydroxybutyryl-CoA epimerase: fadJ (PEC302110_26620); 3-hydroxyacyl-CoA dehydrogenase / enoyl-CoA hydratase / 3-hydroxybutyryl-CoA epimerase / enoyl-CoA isomerase: fadB (PEC302110_37790).
(3) (S)-3-Hydroxyhexadecanoyl-CoA <=> 3-Oxopalmitoyl-CoA. (S)-3-Hydroxyhexadecanoyl-CoA + NAD+ <=> 3-Oxopalmitoyl-CoA + NADH + H+ (R04737, EC 1.1.1.35). Catalysed by 3-hydroxyacyl-CoA dehydrogenase / enoyl-CoA hydratase / 3-hydroxybutyryl-CoA epimerase: fadJ; 3-hydroxyacyl-CoA dehydrogenase / enoyl-CoA hydratase / 3-hydroxybutyryl-CoA epimerase / enoyl-CoA isomerase: fadB.
(4) 3-Oxopalmitoyl-CoA <=> Tetradecanoyl-CoA + Acetyl-CoA. Tetradecanoyl-CoA + Acetyl-CoA <=> CoA + 3-Oxopalmitoyl-CoA (R03991, EC 2.3.1.16). Catalysed by acetyl-CoA acyltransferase: fadI (PEC302110_26630), fadA (PEC302110_37800).
(5) Tetradecanoyl-CoA => trans-Tetradec-2-enoyl-CoA. Tetradecanoyl-CoA + FAD <=> trans-Tetradec-2-enoyl-CoA + FADH2 (R03990, EC 1.3.99.-). Catalysed by acyl-CoA dehydrogenase: fadE.
(6) trans-Tetradec-2-enoyl-CoA <=> (S)-3-Hydroxytetradecanoyl-CoA. (S)-3-Hydroxytetradecanoyl-CoA <=> trans-Tetradec-2-enoyl-CoA + H2O (R04740, EC 4.2.1.17). Catalysed by 3-hydroxyacyl-CoA dehydrogenase / enoyl-CoA hydratase / 3-hydroxybutyryl-CoA epimerase: fadJ; 3-hydroxyacyl-CoA dehydrogenase / enoyl-CoA hydratase / 3-hydroxybutyryl-CoA epimerase / enoyl-CoA isomerase: fadB.
(7) (S)-3-Hydroxytetradecanoyl-CoA <=> 3-Oxotetradecanoyl-CoA. (S)-3-Hydroxytetradecanoyl-CoA + NAD+ <=> 3-Oxotetradecanoyl-CoA + NADH (R04739, EC 1.1.1.35). Catalysed by 3-hydroxyacyl-CoA dehydrogenase / enoyl-CoA hydratase / 3-hydroxybutyryl-CoA epimerase: fadJ; 3-hydroxyacyl-CoA dehydrogenase / enoyl-CoA hydratase / 3-hydroxybutyryl-CoA epimerase / enoyl-CoA isomerase: fadB.
(8) 3-Oxotetradecanoyl-CoA <=> Lauroyl-CoA + Acetyl-CoA. Lauroyl-CoA + Acetyl-CoA <=> CoA + 3-Oxotetradecanoyl-CoA (R03858, EC 2.3.1.16). Catalysed by acetyl-CoA acyltransferase: fadI, fadA.
(9) Lauroyl-CoA => 2-trans-Dodecenoyl-CoA. Lauroyl-CoA + FAD <=> 2-trans-Dodecenoyl-CoA + FADH2 (R03857, EC 1.3.99.-). Catalysed by acyl-CoA dehydrogenase: fadE.
(10) 2-trans-Dodecenoyl-CoA <=> (S)-3-Hydroxydodecanoyl-CoA. (S)-3-Hydroxydodecanoyl-CoA <=> 2-trans-Dodecenoyl-CoA + H2O (R04170, EC 4.2.1.17). Catalysed by 3-hydroxyacyl-CoA dehydrogenase / enoyl-CoA hydratase / 3-hydroxybutyryl-CoA epimerase: fadJ; 3-hydroxyacyl-CoA dehydrogenase / enoyl-CoA hydratase / 3-hydroxybutyryl-CoA epimerase / enoyl-CoA isomerase: fadB.
(11) (S)-3-Hydroxydodecanoyl-CoA <=> 3-Oxododecanoyl-CoA. (S)-3-Hydroxydodecanoyl-CoA + NAD+ <=> 3-Oxododecanoyl-CoA + NADH + H+ (R04741, EC 1.1.1.35). Catalysed by 3-hydroxyacyl-CoA dehydrogenase / enoyl-CoA hydratase / 3-hydroxybutyryl-CoA epimerase: fadJ; 3-hydroxyacyl-CoA dehydrogenase / enoyl-CoA hydratase / 3-hydroxybutyryl-CoA epimerase / enoyl-CoA isomerase: fadB.
(12) 3-Oxododecanoyl-CoA <=> Decanoyl-CoA + Acetyl-CoA. Decanoyl-CoA + Acetyl-CoA <=> CoA + 3-Oxododecanoyl-CoA (R04742, EC 2.3.1.16). Catalysed by acetyl-CoA acyltransferase: fadI, fadA.
(13) Decanoyl-CoA => trans-Dec-2-enoyl-CoA. Decanoyl-CoA + FAD <=> trans-Dec-2-enoyl-CoA + FADH2 (R04754, EC 1.3.99.-). Catalysed by acyl-CoA dehydrogenase: fadE.
(14) trans-Dec-2-enoyl-CoA <=> (S)-Hydroxydecanoyl-CoA. (S)-Hydroxydecanoyl-CoA <=> trans-Dec-2-enoyl-CoA + H2O (R04744, EC 4.2.1.17). Catalysed by 3-hydroxyacyl-CoA dehydrogenase / enoyl-CoA hydratase / 3-hydroxybutyryl-CoA epimerase: fadJ; 3-hydroxyacyl-CoA dehydrogenase / enoyl-CoA hydratase / 3-hydroxybutyryl-CoA epimerase / enoyl-CoA isomerase: fadB.
(15) (S)-Hydroxydecanoyl-CoA <=> 3-Oxodecanoyl-CoA. Reaction R04743.
(16) 3-Oxodecanoyl-CoA <=> Octanoyl-CoA + Acetyl-CoA. Octanoyl-CoA + Acetyl-CoA <=> CoA + 3-Oxodecanoyl-CoA (R03778, EC 2.3.1.16). Catalysed by acetyl-CoA acyltransferase: fadI, fadA.
(17) Octanoyl-CoA => trans-Oct-2-enoyl-CoA. Octanoyl-CoA + FAD <=> trans-Oct-2-enoyl-CoA + FADH2 (R03777, EC 1.3.99.-). Catalysed by acyl-CoA dehydrogenase: fadE.
(18) trans-Oct-2-enoyl-CoA <=> (S)-3-Hydroxyoctanoyl-CoA. (S)-3-Hydroxyoctanoyl-CoA <=> trans-Oct-2-enoyl-CoA + H2O (R04746, EC 4.2.1.17). Catalysed by 3-hydroxyacyl-CoA dehydrogenase / enoyl-CoA hydratase / 3-hydroxybutyryl-CoA epimerase: fadJ; 3-hydroxyacyl-CoA dehydrogenase / enoyl-CoA hydratase / 3-hydroxybutyryl-CoA epimerase / enoyl-CoA isomerase: fadB.
(19) (S)-3-Hydroxyoctanoyl-CoA <=> 3-Oxooctanoyl-CoA. (S)-3-Hydroxyoctanoyl-CoA + NAD+ <=> 3-Oxooctanoyl-CoA + NADH + H+ (R04745, EC 1.1.1.35). Catalysed by 3-hydroxyacyl-CoA dehydrogenase / enoyl-CoA hydratase / 3-hydroxybutyryl-CoA epimerase: fadJ; 3-hydroxyacyl-CoA dehydrogenase / enoyl-CoA hydratase / 3-hydroxybutyryl-CoA epimerase / enoyl-CoA isomerase: fadB.
(20) 3-Oxooctanoyl-CoA <=> Hexanoyl-CoA + Acetyl-CoA. Hexanoyl-CoA + Acetyl-CoA <=> CoA + 3-Oxooctanoyl-CoA (R04747, EC 2.3.1.16). Catalysed by acetyl-CoA acyltransferase: fadI, fadA.
(21) Hexanoyl-CoA => trans-Hex-2-enoyl-CoA. Hexanoyl-CoA + FAD <=> trans-Hex-2-enoyl-CoA + FADH2 (R04751, EC 1.3.99.-). Catalysed by acyl-CoA dehydrogenase: fadE.
(22) trans-Hex-2-enoyl-CoA <=> (S)-Hydroxyhexanoyl-CoA. (S)-Hydroxyhexanoyl-CoA <=> trans-Hex-2-enoyl-CoA + H2O (R04749, EC 4.2.1.17). Catalysed by 3-hydroxyacyl-CoA dehydrogenase / enoyl-CoA hydratase / 3-hydroxybutyryl-CoA epimerase: fadJ; 3-hydroxyacyl-CoA dehydrogenase / enoyl-CoA hydratase / 3-hydroxybutyryl-CoA epimerase / enoyl-CoA isomerase: fadB.
(23) (S)-Hydroxyhexanoyl-CoA <=> 3-Oxohexanoyl-CoA. (S)-Hydroxyhexanoyl-CoA + NAD+ <=> 3-Oxohexanoyl-CoA + NADH + H+ (R04748, EC 1.1.1.35). Catalysed by 3-hydroxyacyl-CoA dehydrogenase / enoyl-CoA hydratase / 3-hydroxybutyryl-CoA epimerase: fadJ; 3-hydroxyacyl-CoA dehydrogenase / enoyl-CoA hydratase / 3-hydroxybutyryl-CoA epimerase / enoyl-CoA isomerase: fadB.
(24) 3-Oxohexanoyl-CoA <=> Butanoyl-CoA + Acetyl-CoA. Acetyl-CoA + Butanoyl-CoA <=> CoA + 3-Oxohexanoyl-CoA (R01177, EC 2.3.1.16). Catalysed by acetyl-CoA acyltransferase: fadI, fadA.
(25) Butanoyl-CoA => Crotonoyl-CoA. Butanoyl-CoA + FAD <=> FADH2 + Crotonoyl-CoA (R01175, EC 1.3.99.-). Catalysed by acyl-CoA dehydrogenase: fadE.
(26) Crotonoyl-CoA <=> (S)-3-Hydroxybutanoyl-CoA. (S)-3-Hydroxybutanoyl-CoA <=> Crotonoyl-CoA + H2O (R03026, EC 4.2.1.17). Catalysed by 3-hydroxyacyl-CoA dehydrogenase / enoyl-CoA hydratase / 3-hydroxybutyryl-CoA epimerase: fadJ; 3-hydroxyacyl-CoA dehydrogenase / enoyl-CoA hydratase / 3-hydroxybutyryl-CoA epimerase / enoyl-CoA isomerase: fadB.
(27) (S)-3-Hydroxybutanoyl-CoA <=> Acetoacetyl-CoA. (S)-3-Hydroxybutanoyl-CoA + NAD+ <=> Acetoacetyl-CoA + NADH + H+ (R01975, EC 1.1.1.35). Catalysed by 3-hydroxyacyl-CoA dehydrogenase / enoyl-CoA hydratase / 3-hydroxybutyryl-CoA epimerase: fadJ; 3-hydroxyacyl-CoA dehydrogenase / enoyl-CoA hydratase / 3-hydroxybutyryl-CoA epimerase / enoyl-CoA isomerase: fadB.
(28) Acetoacetyl-CoA <=> Acetyl-CoA. 2 Acetyl-CoA <=> CoA + Acetoacetyl-CoA (R00238, EC 2.3.1.16). Catalysed by acetyl-CoA acyltransferase: fadI, fadA.

## Further reactions
(S)-3-Hydroxybutanoyl-CoA <=> (R)-3-Hydroxybutanoyl-CoA (R03276, EC 5.1.2.3). Catalysed by 3-hydroxyacyl-CoA dehydrogenase / enoyl-CoA hydratase / 3-hydroxybutyryl-CoA epimerase: fadJ; 3-hydroxyacyl-CoA dehydrogenase / enoyl-CoA hydratase / 3-hydroxybutyryl-CoA epimerase / enoyl-CoA isomerase: fadB.
Acyl-carrier protein + Long-chain fatty acid <=> Long-chain acyl-[acyl-carrier protein]. ATP + Long-chain fatty acid + Acyl-carrier protein <=> AMP + Diphosphate + Long-chain acyl-[acyl-carrier protein] (R01406, EC 6.2.1.20). Catalysed by acyl-[acyl-carrier-protein]-phospholipid O-acyltransferase / long-chain-fatty-acid--[acyl-carrier-protein] ligase: aas (PEC302110_32260).
cis,cis-3,6-Dodecadienoyl-CoA <=> trans,cis-Lauro-2,6-dienoyl-CoA (R04756, EC 5.3.3.8). Catalysed by 3-hydroxyacyl-CoA dehydrogenase / enoyl-CoA hydratase / 3-hydroxybutyryl-CoA epimerase / enoyl-CoA isomerase: fadB.
Primary alcohol <=> Aldehyde. Primary alcohol + NAD+ <=> Aldehyde + NADH + H+ (R00623, EC 1.1.1.1). Catalysed by S-(hydroxymethyl)glutathione dehydrogenase / alcohol dehydrogenase: PEC302110_16610; acetaldehyde dehydrogenase / alcohol dehydrogenase: adhE (PEC302110_19740).

## Modules complete in this genome
beta-Oxidation (M00087)
